# Phytohormone action > signalling peptides > NCRP (non-cysteine-rich-peptide) category > TDL-peptide activity > TDL-peptide receptor (EMS1/MSP1)

Organism: Solanum lycopersicum
Source: MapMan bin assignment (MapMan store resource 539)

Genes assigned to this bin (2):
- Solyc03g026040
- LOC101247164 (leucine-rich repeat receptor protein kinase MSP1-like)

Identifier: 11.10.1.7.2
Parent bin: Phytohormone action > signalling peptides > NCRP (non-cysteine-rich-peptide) category > TDL-peptide activity
